Fatty acid biosynthesis in Trichuris muris
Subsystem of Trichuris-muris-Bay-2023-iTMU798 (StochasticBiology/MROs), a genome-scale metabolic model of Trichuris muris. It holds 21 reactions and 4 genes.
The model file names no subsystems; reactions are grouped by the subsystem or pathway that their identifiers have in BiGG, VMH, KEGG or MetaCyc, so a group may be only a fragment of its pathway.

reaction | equation | compartment | EC | gene rule | PMID
RHEA:41876 | (3R)-hydroxydodecanoyl-[ACP] → (2E)-dodecenoyl-[ACP] + H2O | cytosol | 2.3.1.85, 4.2.1.59 | TMUE_2000008856 | -
RHEA:41880 | (2E)-dodecenoyl-[ACP] + NADPH + H(+) → NADP(+) + dodecanoyl-[ACP] | cytosol | 2.3.1.85, 1.3.1.39 | TMUE_2000008856 and (TMUE_3000012291 or TMUE_1000003781) | -
RHEA:41884 | H(+) + dodecanoyl-[ACP] + malonyl-[ACP] → 3-oxotetradecanoyl-[ACP] + CO2 + holo-[ACP] | cytosol | 2.3.1.85, 2.3.1.41, 2.3.1.179 | TMUE_2000008856 and TMUE_1000003892 | -
RHEA:41860 | (3R)-hydroxydecanoyl-[ACP] → (2E)-decenoyl-[ACP] + H2O | cytosol | 2.3.1.85, 4.2.1.59 | TMUE_2000008856 | -
RHEA:41864 | (2E)-decenoyl-[ACP] + NADPH + H(+) → NADP(+) + decanoyl-[ACP] | cytosol | 2.3.1.85, 1.3.1.39 | TMUE_2000008856 and (TMUE_3000012291 or TMUE_1000003781) | -
RHEA:41868 | H(+) + decanoyl-[ACP] + malonyl-[ACP] → 3-oxododecanoyl-[ACP] + CO2 + holo-[ACP] | cytosol | 2.3.1.85, 2.3.1.41, 2.3.1.179 | TMUE_2000008856 and TMUE_1000003892 | -
KEGG:R04954 | (3R)-hydroxyhexanoyl-[ACP] → (2E)-hexenoyl-[ACP] + H2O | cytosol | 2.3.1.85, 2.3.1.86, 2.3.1.-, 4.2.1.59, 4.2.1.- | TMUE_2000008856 | -
RHEA:41832 | (2E)-hexenoyl-[ACP] + NADPH + H(+) → NADP(+) + hexanoyl-[ACP] | cytosol | 2.3.1.85, 1.3.1.39 | TMUE_2000008856 and (TMUE_3000012291 or TMUE_1000003781) | -
RHEA:41836 | H(+) + hexanoyl-[ACP] + malonyl-[ACP] → 3-oxooctanoyl-[ACP] + CO2 + holo-[ACP] | cytosol | 2.3.1.85, 2.3.1.41, 2.3.1.179 | TMUE_2000008856 and TMUE_1000003892 | -
RHEA:41892 | (3R)-hydroxytetradecanoyl-[ACP] → (2E)-tetradecenoyl-[ACP] + H2O | cytosol | 2.3.1.85, 4.2.1.59 | TMUE_2000008856 | -
RHEA:41896 | (2E)-tetradecenoyl-[ACP] + NADPH + H(+) → NADP(+) + tetradecanoyl-[ACP] | cytosol | 2.3.1.85, 1.3.1.39 | TMUE_2000008856 and (TMUE_3000012291 or TMUE_1000003781) | -
RHEA:41900 | H(+) + malonyl-[ACP] + tetradecanoyl-[ACP] → 3-oxohexadecanoyl-[ACP] + CO2 + holo-[ACP] | cytosol | 2.3.1.85, 2.3.1.41, 2.3.1.179 | TMUE_2000008856 and TMUE_1000003892 | -
RHEA:41844 | (3R)-hydroxyoctanoyl-[ACP] → (2E)-octenoyl-[ACP] + H2O | cytosol | 2.3.1.85, 4.2.1.59 | TMUE_2000008856 | -
RHEA:41848 | (2E)-octenoyl-[ACP] + NADPH + H(+) → NADP(+) + octanoyl-[ACP] | cytosol | 2.3.1.85, 1.3.1.39 | TMUE_2000008856 and (TMUE_3000012291 or TMUE_1000003781) | -
RHEA:41852 | H(+) + malonyl-[ACP] + octanoyl-[ACP] → 3-oxodecanoyl-[ACP] + CO2 + holo-[ACP] | cytosol | 2.3.1.85, 2.3.1.41, 2.3.1.179 | TMUE_2000008856 and TMUE_1000003892 | -
RHEA:41912 | (2E)-hexadecenoyl-[ACP] + NADPH + H(+) → NADP(+) + hexadecanoyl-[ACP] | cytosol | 2.3.1.85, 1.3.1.39 | TMUE_2000008856 and (TMUE_3000012291 or TMUE_1000003781) | -
KEGG:R04355 | acetyl-[ACP] + malonyl-[ACP] → CO2 + acetoacetyl-[acp] + holo-[ACP] | cytosol | 2.3.1.41, 2.3.1.85, 2.3.1.86, 2.3.1.179, 2.3.1.- | TMUE_2000008856 and TMUE_1000003892 | -
KEGG:R04533 | NADPH + H(+) + acetoacetyl-[acp] → (3R)-hydroxybutanoyl-[ACP] + NADP(+) | cytosol | 1.1.1.100, 1.1.1.-, 2.3.1.85, 2.3.1.86, 2.3.1.- | TMUE_2000008856 | -
KEGG:R04428 | (3R)-hydroxybutanoyl-[ACP] → (2E)-butenoyl-[ACP] + H2O | cytosol | 2.3.1.85, 2.3.1.86, 2.3.1.-, 4.2.1.59, 4.2.1.- | TMUE_2000008856 | -
KEGG:R04430 | (2E)-butenoyl-[ACP] + NADPH + H(+) → NADP(+) + butanoyl-[ACP] | cytosol | 1.3.1.10, 1.3.1.39, 1.3.1.104, 1.3.1.-, 2.3.1.85, 2.3.1.86 | TMUE_2000008856 and (TMUE_3000012291 or TMUE_1000003781) | -
RHEA:41820 | H(+) + butanoyl-[ACP] + malonyl-[ACP] → 3-oxohexanoyl-[ACP] + CO2 + holo-[ACP] | cytosol | 2.3.1.85, 2.3.1.41, 2.3.1.179 | TMUE_2000008856 and TMUE_1000003892 | -